Pathway: Homologous recombination - Burkholderia ambifaria AMMD
KEGG pathway bam03440
Organism: Burkholderia ambifaria AMMD (Prokaryotes > Bacteria > Betaproteobacteria > Burkholderia)
The steps and any description are KEGG's general ones. This genome's genes are matched to them by orthology.
Class: Genetic Information Processing > Replication and repair

Homologous recombination (HR) is essential for the accurate repair of DNA double-strand breaks (DSBs), potentially lethal lesions. HR takes place in the late S-G2 phase of the cell cycle and involves the generation of a single-stranded region of DNA, followed by strand invasion, formation of a Holliday junction, DNA synthesis using the intact strand as a template, branch migration and resolution. It is investigated that RecA/Rad51 family proteins play a central role. The breast cancer susceptibility protein Brca2 and the RecQ helicase BLM (Bloom syndrome mutated) are tumor suppressors that maintain genome integrity, at least in part, through HR.

Genes
- Bamb_2153: exonuclease RecJ [K07462; EC 3.1.-.-]
- Bamb_2837: single-strand binding protein [K03111]
- Bamb_6592: single-strand binding protein [K03111]
- Bamb_1012: DNA replication and repair protein RecO [K03584]
- Bamb_1763: recombination protein RecR [K06187]
- Bamb_2699: recA protein [K03553]
- Bamb_3243: DNA polymerase I [K02335; EC 2.7.7.7]
- Bamb_0582: Holliday junction DNA helicase RuvA [K03550]
- Bamb_0581: Holliday junction DNA helicase RuvB [K03551; EC 5.6.2.4]
- Bamb_0583: crossover junction endodeoxyribonuclease RuvC [K01159; EC 3.1.21.10]
- Bamb_0614: ATP-dependent DNA helicase RecG [K03655; EC 5.6.2.4]
- Bamb_1098: exodeoxyribonuclease V, beta subunit [K03582; EC 3.1.11.5]
- Bamb_1097: exodeoxyribonuclease V, gamma subunit [K03583; EC 3.1.11.5]
- Bamb_1099: exodeoxyribonuclease V, alpha subunit [K03581; EC 3.1.11.5]
- Bamb_2352: DNA polymerase III, alpha subunit [K02337; EC 2.7.7.7]
- Bamb_0002: DNA polymerase III, beta subunit [K02338; EC 2.7.7.7]
- Bamb_1765: DNA polymerase III, subunits gamma and tau [K02343; EC 2.7.7.7]
- Bamb_0551: DNA polymerase III, delta subunit [K02340; EC 2.7.7.7]
- Bamb_1829: DNA polymerase III, delta prime subunit [K02341; EC 2.7.7.7]
- Bamb_0866: DNA polymerase III, epsilon subunit [K02342; EC 2.7.7.7]
- Bamb_1161: DNA polymerase III, epsilon subunit [K02342; EC 2.7.7.7]
- Bamb_1206: Exonuclease, RNase T and DNA polymerase III [K02342; EC 2.7.7.7]
- Bamb_4910: DNA polymerase III, epsilon subunit [K02342; EC 2.7.7.7]
- Bamb_2514: DNA polymerase III chi subunit, HolC [K02339; EC 2.7.7.7]
- Bamb_0102: primosomal protein N' [K04066; EC 5.6.2.4]
- Bamb_1810: primosomal replication protein N-like protein [K02686]
